A KEGG organism pathway
Organism: Vespa crabro (European hornet) (Eukaryotes > Animals > Insects > Hymenoptera)
Genes are placed on KEGG's reference pathway by orthology. The organism may not use every step.

Genes
- Egfr (124422177): epidermal growth factor receptor isoform X1 [K04361; EC 2.7.10.1]
- dsb (124424301): scavenger receptor class [K13885]
- 124422954: CD9 antigen-like [K06508]
- Lamp1 (124423177): lysosome-associated membrane glycoprotein 1 [K06528]
- 124422474: venom dipeptidyl peptidase 4 [K01278; EC 3.4.14.5]
- ome (124425904): venom dipeptidyl peptidase 4 isoform X1 [K01278; EC 3.4.14.5]
- ALiX (124428698): programmed cell death 6-interacting protein [K12200]
- Ist1 (124421709): IST1 homolog [K19476]
- Chmp1 (124432056): charged multivesicular body protein 1b [K12197]
- shrb (124432975): charged multivesicular body protein 4b [K12194]
- 124425204: charged multivesicular body protein 7 [K15053]
- Vps4 (124426605): vacuolar protein sorting-associated protein 4 [K12196]
- 124422530: CD63 antigen-like [K06497]
- 124426564: CD63 antigen-like [K06497]
- 124426983: 23 kDa integral membrane protein-like [K06497]
- TSG101 (124421728): tumor susceptibility gene 101 protein [K12183]

This pathway is Virion - Hepatitis viruses - Vespa crabro (European hornet).
KEGG pathway vcrb03272
Class: Genetic Information Processing > Information processing in viruses
